A KEGG organism pathway
Organism: Saccharothrix syringae (Prokaryotes > Bacteria > Actinomycetota > Saccharothrix)
Projected from a reference pathway through KEGG orthologs, so not all of it need apply to this organism.

Reaction sequence 1
(1) L-Aspartate => Iminoaspartate. L-Aspartate + Oxygen <=> Iminoaspartate + Hydrogen peroxide (R00481, EC 1.4.3.16). Catalysed by L-aspartate oxidase: EKG83_38560.
(2) Iminoaspartate => Quinolinate. Quinolinate + 2 H2O + Orthophosphate <=> Iminoaspartate + Glycerone phosphate (R04292, EC 2.5.1.72). Catalysed by quinolinate synthase: nadA (EKG83_38565).
(3) Quinolinate => Nicotinate D-ribonucleotide. Nicotinate D-ribonucleotide + Diphosphate + CO2 <=> Quinolinate + 5-Phospho-alpha-D-ribose 1-diphosphate (R03348, EC 2.4.2.19). Catalysed by nicotinate-nucleotide pyrophosphorylase (carboxylating): EKG83_38555.
(4) Nicotinate D-ribonucleotide <=> Deamino-NAD+. ATP + Nicotinate D-ribonucleotide <=> Diphosphate + Deamino-NAD+ (R03005, EC 2.7.7.1, 2.7.7.18). Catalysed by nicotinate-nucleotide adenylyltransferase: EKG83_06990; HTH-type transcriptional regulator, transcriptional repressor of NAD biosynthesis genes: EKG83_11200.
(5) Deamino-NAD+ => NAD+. ATP + Deamino-NAD+ + L-Glutamine + H2O <=> AMP + Diphosphate + NAD+ + L-Glutamate (R00257, EC 6.3.5.1). Catalysed by NAD+ synthase (glutamine-hydrolysing): EKG83_04755.

Further reactions
- Nicotinate D-ribonucleotide <=> Nicotinate. Nicotinate D-ribonucleotide + Diphosphate + ADP + Orthophosphate <=> Nicotinate + 5-Phospho-alpha-D-ribose 1-diphosphate + ATP + H2O + H+ (R01724, EC 6.3.4.21). Catalysed by nicotinate phosphoribosyltransferase: EKG83_05875, EKG83_21540.
- Nicotinate D-ribonucleotide => Nicotinate D-ribonucleoside. Nicotinate D-ribonucleotide + H2O <=> Nicotinate D-ribonucleoside + Orthophosphate (R03346, EC 3.1.3.5). Catalysed by 5'-nucleotidase: EKG83_00795; 5'-nucleotidase: EKG83_02480; 5'/3'-nucleotidase: EKG83_24305.
- Nicotinate D-ribonucleoside <=> Nicotinate. Nicotinate D-ribonucleoside + Orthophosphate <=> Nicotinate + alpha-D-Ribose 1-phosphate + H+ (R02295, EC 2.4.2.1). Catalysed by purine-nucleoside phosphorylase: EKG83_42820.
- Deamino-NAD+ => Nicotinate D-ribonucleotide. Deamino-NAD+ + H2O <=> AMP + Nicotinate D-ribonucleotide (R03004, EC 3.6.1.22). Catalysed by NAD+ diphosphatase: EKG83_04575.
- Nicotinamide => Nicotinate. Nicotinamide + H2O <=> Nicotinate + Ammonia (R01268, EC 3.5.1.19). Catalysed by nicotinamidase/pyrazinamidase: EKG83_05870.
- NAD+ => Nicotinamide D-ribonucleotide. NAD+ + H2O <=> AMP + Nicotinamide D-ribonucleotide (R00103, EC 3.6.1.22). Catalysed by NAD+ diphosphatase: EKG83_04575.
- Nicotinamide D-ribonucleotide <=> NAD+. ATP + Nicotinamide D-ribonucleotide <=> Diphosphate + NAD+ (R00137, EC 2.7.7.1, 2.7.7.18). Catalysed by nicotinate-nucleotide adenylyltransferase: EKG83_06990; HTH-type transcriptional regulator, transcriptional repressor of NAD biosynthesis genes: EKG83_11200.
- NAD+ => NADP+. ATP + NAD+ <=> ADP + NADP+ (R00104, EC 2.7.1.23). Catalysed by NAD+ kinase: EKG83_37310.
- NAD+ <=> NADP+. NADPH + NAD+ <=> NADP+ + NADH (R00112, EC 1.6.1.1). Catalysed by NAD(P) transhydrogenase: EKG83_37415.
- NAD+ => Nicotinamide. NAD+ + Histone N6-acetyl-L-lysine + H2O <=> Nicotinamide + Histone-L-lysine + O-Acetyl-ADP-ribose + H+ (R10633, EC 2.3.1.286). Catalysed by NAD-dependent protein deacetylase/lipoamidase: EKG83_34630.
- NAD+ => Nicotinamide. NAD+ + Protein N6-acetyl-L-lysine + H2O <=> Nicotinamide + Protein lysine + O-Acetyl-ADP-ribose + H+ (R10634, EC 2.3.1.286). Catalysed by NAD-dependent protein deacetylase/lipoamidase: EKG83_34630.
- NAD+ <=> NADP+. NADPH + NAD+ + H+ <=> NADP+ + NADH + H+ (R13176, EC 7.1.1.1). Catalysed by proton-translocating NAD(P)+ transhydrogenase subunit alpha: EKG83_07530, EKG83_07535; proton-translocating NAD(P)+ transhydrogenase subunit beta: EKG83_07540.
- Nicotinamide D-ribonucleotide => Nicotinate D-ribonucleotide. Nicotinamide D-ribonucleotide + H2O <=> Nicotinate D-ribonucleotide + Ammonia (R02322, EC 3.5.1.42). Catalysed by nicotinamide-nucleotide amidase: EKG83_38915.
- Nicotinamide D-ribonucleotide => Nicotinamide-beta-riboside. Nicotinamide D-ribonucleotide + H2O <=> Nicotinamide-beta-riboside + Orthophosphate (R02323, EC 3.1.3.5). Catalysed by 5'-nucleotidase: EKG83_00795; 5'-nucleotidase: EKG83_02480; 5'/3'-nucleotidase: EKG83_24305.
- Nicotinamide-beta-riboside <=> Nicotinamide. Nicotinamide-beta-riboside + Orthophosphate <=> Nicotinamide + alpha-D-Ribose 1-phosphate (R02294, EC 2.4.2.1). Catalysed by purine-nucleoside phosphorylase: EKG83_42820.
- Nicotinamide-beta-riboside => Nicotinamide D-ribonucleotide. ATP + Nicotinamide-beta-riboside <=> ADP + Nicotinamide D-ribonucleotide (R02324, EC 2.7.1.22). Catalysed by HTH-type transcriptional regulator, transcriptional repressor of NAD biosynthesis genes: EKG83_11200.

Compounds on the reference map, across all species
NAD+; NADP+; Pyruvate; Succinate; L-Aspartate; Glycerone phosphate; Fumarate; Nicotinamide; Propanoate; Succinate semialdehyde; Nicotinate; 4-Aminobutanoate; Nicotinamide D-ribonucleotide; Nicotine; Deamino-NAD+; 2,3-Dimethylmaleate; 6-Hydroxynicotinate; (S)-6-Hydroxynicotine; 2,5-Dihydroxypyridine; Nicotinate D-ribonucleotide; 6-Hydroxypseudooxynicotine; Maleic acid; Maleamate; Methylitaconate; 1-Methylnicotinamide; 2-Methyleneglutarate; (R)-6-Hydroxynicotine; 2,6-Dihydroxypyridine; Nicotinamide-beta-riboside; 2,3,6-Trihydroxypyridine; (2R,3S)-2,3-Dimethylmalate; Quinolinate; 6-Oxo-1,4,5,6-tetrahydronicotinate; Nicotinurate; Iminoaspartate; Nicotinate D-ribonucleoside; N1-Methyl-2-pyridone-5-carboxamide; N1-Methyl-4-pyridone-5-carboxamide; 1-Methylpyrrolinium; 2,6-Dihydroxynicotinate; 2,6-Dihydroxypseudooxynicotine; 4-Methylaminobutyrate; 2,6-Dihydroxy-N-methylmyosmine; Blue pigment; 2-Formylglutarate; (R)-Nicotine; (S)-2-(Hydroxymethyl)glutarate; N-Formylmaleamic acid; 4-Oxo-1-(3-pyridyl)-1-butanone; 3-Succinoylpyridine; 6-Hydroxy-3-succinoylpyridine; Pseudooxynicotine; 3,3'-Bipyridine-2,2',5,5',6,6'-hexol; 5-(N-Methyl-4,5-dihydro-1H-pyrrol-2-yl)pyridin-2-ol; N-Methylmyosmine

This pathway is Nicotinate and nicotinamide metabolism - Saccharothrix syringae.
KEGG pathway ssyi00760
Class: Metabolism > Metabolism of cofactors and vitamins

Modules complete in this genome
- NAD biosynthesis, aspartate => quinolinate => NAD (M00115)

Related pathways
- Citrate cycle (TCA cycle); Alanine, aspartate and glutamate metabolism; Tryptophan metabolism; Pyruvate metabolism; C5-Branched dibasic acid metabolism
